EMBL GEMs Thiomicrospira cyclica ALM1: Murein Recycling
Organism: Thiomicrospira cyclica ALM1
21 reactions and 16 genes.
The model file names no subsystems; reactions are grouped by the subsystem or pathway that their identifiers have in BiGG, VMH, KEGG or MetaCyc, so a group may be only a fragment of its pathway.

reaction | equation | compartment | EC | gene rule | PMID
MDDEP4pp: Murein D,D-endopeptidase (murein4px4px4p) (periplasm) | H2O + Three disacharide linked murein units (tetrapeptide crosslinked tetrapeptide (A2pm->D-ala) & tetrapeptide corsslinked tetrapeptide (A2pm->D-ala)) (middle of chain) → Three disacharide linked murein units (tetrapeptide crosslinked tetrapeptide (A2pm->D-ala), one uncrosslinked tetrapaptide) (middle of chain) | periplasm | - | - | -
MLTGY4pp: Murein lytic transglycosylase (murein4px4p4p) (periplasm) | Three disacharide linked murein units (tetrapeptide crosslinked tetrapeptide (A2pm->D-ala), one uncrosslinked tetrapaptide) (middle of chain) → N-Acetyl-D-glucosamine(anhydrous)N-Acetylmuramyl-tetrapeptide + Two disacharide linked murein units, tetrapeptide corsslinked tetrapeptide (A2pm->D-ala) (middle of chain) | periplasm | - | WP_013835236.1 or WP_013835237.1 or WP_013835715.1 or WP_013835780.1 or WP_013836205.1 | -
AGM4Pt2pp: GlcNAc-anhMurNAc tetrapeptide transport in via proton symport (periplasm) | N-Acetyl-D-glucosamine(anhydrous)N-Acetylmuramyl-tetrapeptide [periplasm] + H+ [periplasm] → N-Acetyl-D-glucosamine(anhydrous)N-Acetylmuramyl-tetrapeptide [cytosol] + H+ [cytosol] | several | - | - | -
AGM4PA: N-Acetyl-D-glucosamine(anhydrous)N-Acetylmuramyl-tetrapeptide amidase | N-Acetyl-D-glucosamine(anhydrous)N-Acetylmuramyl-tetrapeptide + H2O → L-alanine-D-glutamate-meso-2,6-diaminoheptanedioate-D-alanine + N-Acetyl-D-glucosamine(anhydrous)N-Acetylmuramic acid | cytosol | - | WP_013835246.1 | -
UM4PL: UDP-N-acetylmuramate:L-alanyl-gamma-D-glutamyl-meso-diaminopimelate-D-alanine ligase | L-alanine-D-glutamate-meso-2,6-diaminoheptanedioate-D-alanine + ATP + UDP-N-acetylmuramate → ADP + H+ + Phosphate + UDP-N-acetylmuramoyl-L-alanyl-D-gamma-glutamyl-meso-2,6-diaminopimelate-D-alanine | cytosol | - | WP_013834917.1 | -
UM4PCP: UDP-N-acetylmuramoyl-L-alanyl-D-gamma-glutamyl-meso-2,6-diaminopimelate-D-alanine L,D-carboxypeptidase | H2O + UDP-N-acetylmuramoyl-L-alanyl-D-gamma-glutamyl-meso-2,6-diaminopimelate-D-alanine → D-Alanine + UDP-N-acetylmuramoyl-L-alanyl-D-gamma-glutamyl-meso-2,6-diaminopimelate | cytosol | - | - | -
AGMH: N-Acetyl-D-glucosamine(anhydrous)N-Acetylmuramyl beta -1,4-N-acetylglucosaminidase | N-Acetyl-D-glucosamine(anhydrous)N-Acetylmuramic acid + H2O → N-Acetyl-D-glucosamine + 1,6-anhydrous-N-Acetylmuramate | cytosol | - | WP_013835665.1 or WP_013835856.1 | -
ACGAMK: N-acetylglucosamine kinase | N-Acetyl-D-glucosamine + ATP → N-Acetyl-D-glucosamine 6-phosphate + ADP + H+ | cytosol | 2.7.1.59 | - | -
ANHMK: 1,6-anhydrous-N-Acetylmuramate kinase | 1,6-anhydrous-N-Acetylmuramate + ATP + H2O → N-acetylmuramate 6-phosphate + ADP + H+ | cytosol | - | WP_013835733.1 | -
AGM4PH: N-Acetyl-D-glucosamine(anhydrous)N-Acetylmuramyl-tetrapeptide beta -1,4-N-acetylglucosaminidase | N-Acetyl-D-glucosamine(anhydrous)N-Acetylmuramyl-tetrapeptide + H2O → N-Acetyl-D-glucosamine + 1,6-anhydrous-N-Acetylmuramyl-tetrapeptide | cytosol | - | WP_013835665.1 or WP_013835856.1 | -
AM4PA: Anhydrous-N-Acetylmuramyl-tetrapeptide amidase | 1,6-anhydrous-N-Acetylmuramyl-tetrapeptide + H2O → L-alanine-D-glutamate-meso-2,6-diaminoheptanedioate-D-alanine + 1,6-anhydrous-N-Acetylmuramate | cytosol | - | WP_013835246.1 | -
MDDEP1pp: Murein D,D-endopeptidase (murein4px4p) (periplasm) | H2O + Two disacharide linked murein units, tetrapeptide corsslinked tetrapeptide (A2pm->D-ala) (middle of chain) → Two linked disacharide tetrapeptide murein units (uncrosslinked, middle of chain) | periplasm | - | - | -
MLTGY1pp: Murein lytic transglycosylase (murein4p4p) (periplasm) | Two linked disacharide tetrapeptide murein units (uncrosslinked, middle of chain) → 2 N-Acetyl-D-glucosamine(anhydrous)N-Acetylmuramyl-tetrapeptide | periplasm | - | WP_013835236.1 or WP_013835237.1 or WP_013835715.1 or WP_013835780.1 or WP_013836205.1 | -
MLDEP2pp: Murein L,D-endopeptidase (murein5px3p) (periplasm) | H2O + Two disacharide linked murein units, pentapeptide corsslinked tripeptide (A2pm->A2pm) (middle of chain) → Two linked disacharide pentapeptide and tripeptide murein units (uncrosslinked, middle of chain) | periplasm | - | WP_013834779.1 or WP_013834828.1 or WP_013834829.1 or WP_013835172.1 or WP_013835241.1 or WP_013835310.1 | -
MLTGY2pp: Murein lytic transglycosylase (murein4p3p) (periplasm) | Two linked disacharide tetrapeptide and tripeptide murein units (uncrosslinked, middle of chain) → N-Acetyl-D-glucosamine(anhydrous)N-Acetylmuramyl-tripeptide + N-Acetyl-D-glucosamine(anhydrous)N-Acetylmuramyl-tetrapeptide | periplasm | - | WP_013835236.1 or WP_013835237.1 or WP_013835715.1 or WP_013835780.1 or WP_013836205.1 | -
AGM3Pt2pp: GlcNAc-anhMurNAc tripeptide transport in via proton symport (periplasm) | N-Acetyl-D-glucosamine(anhydrous)N-Acetylmuramyl-tripeptide [periplasm] + H+ [periplasm] → N-Acetyl-D-glucosamine(anhydrous)N-Acetylmuramyl-tripeptide [cytosol] + H+ [cytosol] | several | - | - | -
AGM3PA: N-Acetyl-D-glucosamine(anhydrous)N-Acetylmuramyl-tripeptide amidase | N-Acetyl-D-glucosamine(anhydrous)N-Acetylmuramyl-tripeptide + H2O → L-alanine-D-glutamate-meso-2,6-diaminoheptanedioate + N-Acetyl-D-glucosamine(anhydrous)N-Acetylmuramic acid | cytosol | - | WP_013835246.1 | -
UM3PL: UDP-N-acetylmuramate:L-alanyl-gamma-D-glutamyl-meso-diaminopimelate ligase | L-alanine-D-glutamate-meso-2,6-diaminoheptanedioate + ATP + UDP-N-acetylmuramate → ADP + H+ + Phosphate + UDP-N-acetylmuramoyl-L-alanyl-D-gamma-glutamyl-meso-2,6-diaminopimelate | cytosol | - | WP_013834917.1 | -
AGM3PH: N-Acetyl-D-glucosamine(anhydrous)N-Acetylmuramyl-tripeptide beta -1,4-N-acetylglucosaminidase | N-Acetyl-D-glucosamine(anhydrous)N-Acetylmuramyl-tripeptide + H2O → N-Acetyl-D-glucosamine + 1,6-anhydrous-N-Acetylmuramyl-tripeptide | cytosol | - | WP_013835665.1 or WP_013835856.1 | -
AM3PA: Anhydrous-N-Acetylmuramyl-tripeptide amidase | 1,6-anhydrous-N-Acetylmuramyl-tripeptide + H2O → L-alanine-D-glutamate-meso-2,6-diaminoheptanedioate + 1,6-anhydrous-N-Acetylmuramate | cytosol | - | WP_013835246.1 | -
MLTGY3pp: Murein lytic transglycosylase (murein3p3p) (periplasm) | Two linked disacharide tripeptide murein units (uncrosslinked, middle of chain) → 2 N-Acetyl-D-glucosamine(anhydrous)N-Acetylmuramyl-tripeptide | periplasm | - | WP_013835236.1 or WP_013835237.1 or WP_013835715.1 or WP_013835780.1 or WP_013836205.1 | -